Pathway: Virion - Herpesvirus - Solea senegalensis (Senegalese sole)
KEGG pathway ssen03266
Organism: Solea senegalensis (Senegalese sole) (Eukaryotes > Animals > Fishes > other Teleostei)
Derived from the reference map by orthology, which does not show that the pathway is active here.
Class: Genetic Information Processing > Information processing in viruses

Genes
  ide (122781693): insulysin [K01408; EC 3.4.24.56]
  122764960: tumor necrosis factor receptor superfamily member 14-like isoform X1 [K05152]
  122762289: nectin-3-like protein [K06081]
  122762301: nectin-3-like protein [K06081]
  nectin1b (122773290): nectin cell adhesion molecule 1b isoform X1 [K06081]
  nectin1a (122779754): nectin cell adhesion molecule 1a [K06081]
  122764749: integrin alpha-5-like [K06484]
  itga5 (122777199): integrin alpha-5 [K06484]
  122759007: integrin beta-3-like [K06493]
  122785268: integrin beta-3-like [K06493]
  si:ch73-22o12.1 (122774382): nectin-2 isoform X1 [K06531]
  igf2r (122783887): cation-independent mannose-6-phosphate receptor [K06564]
